Pathway: Glycerolipid metabolism - Rubrobacter marinus
KEGG pathway rmar00561
Organism: Rubrobacter marinus (Prokaryotes > Bacteria > Actinomycetota > Rubrobacter)
The steps and any description are KEGG's general ones. This genome's genes are matched to them by orthology.
Class: Metabolism > Lipid metabolism

## Reactions
  1-Acyl-sn-glycerol 3-phosphate => Phosphatidate. Phosphatidate + CoA <=> 1-Acyl-sn-glycerol 3-phosphate + Acyl-CoA (R02241, EC 2.3.1.51). Catalysed by 1-acyl-sn-glycerol-3-phosphate acyltransferase: GBA65_10645, GBA65_16905.
  UDP-glucose => UDP-6-sulfoquinovose. UDP-glucose + Sulfite <=> UDP-6-sulfoquinovose + H2O (R05775, EC 3.13.1.1). Catalysed by UDP-sulfoquinovose synthase: GBA65_03175, GBA65_11540.
  Glycerol => sn-Glycerol 3-phosphate. ATP + Glycerol <=> ADP + sn-Glycerol 3-phosphate (R00847, EC 2.7.1.30). Catalysed by glycerol kinase: glpK (GBA65_12965).
  Acyl phosphate + sn-Glycerol 3-phosphate => 1-Acyl-sn-glycerol 3-phosphate. Acyl phosphate + sn-Glycerol 3-phosphate <=> 1-Acyl-sn-glycerol 3-phosphate + Orthophosphate (R12241, EC 2.3.1.275). Catalysed by acyl phosphate:glycerol-3-phosphate acyltransferase: plsY (GBA65_05910).
  1,2-Diacyl-sn-glycerol => Phosphatidate. ATP + 1,2-Diacyl-sn-glycerol <=> ADP + Phosphatidate (R02240, EC 2.7.1.107). Catalysed by diacylglycerol kinase (ATP): GBA65_10095; diacylglycerol kinase (ATP): GBA65_18660.
  Glycerol <=> Glycerone. Glycerol + NAD+ <=> Glycerone + NADH + H+ (R01034, EC 1.1.1.6). Catalysed by glycerol dehydrogenase: GBA65_15850.
  D-Glyceraldehyde <=> D-Glycerate. D-Glyceraldehyde + NAD+ + H2O <=> D-Glycerate + NADH + H+ (R01752, EC 1.2.1.3). Catalysed by aldehyde dehydrogenase (NAD+): GBA65_08300.
  D-Glycerate => 2-Phospho-D-glycerate. D-Glycerate + ATP <=> 2-Phospho-D-glycerate + ADP (R08572, EC 2.7.1.165). Catalysed by glycerate 2-kinase: GBA65_20235; glycerate 2-kinase: GBA65_04640.
  Acyl-[acyl-carrier protein] => Acyl phosphate. Acyl-[acyl-carrier protein] + Orthophosphate <=> Acyl phosphate + Acyl-carrier protein (R12240, EC 2.3.1.274). Catalysed by phosphate acyltransferase: plsX (GBA65_10945).
